KBase model GCF_000224475.1: Pentose phosphate pathway
Organism: halophilic archaeon DL31
14 reactions and 11 genes.
The model file names no subsystems; reactions are grouped by the subsystem or pathway that their identifiers have in BiGG, VMH, KEGG or MetaCyc, so a group may be only a fragment of its pathway.

1. D-gluconate hydro-lyase (2-dehydro-3-deoxy-D-gluconate-forming), EC 4.2.1.140, 4.2.1.39
   GLCN => H2O + 2-keto-3-deoxygluconate  (cytosol)
   Genes: HALAR_RS14595 and HALAR_RS01460

2. ATP:2-dehydro-3-deoxy-D-gluconate 6-phosphotransferase, EC 2.7.1.178, 2.7.1.45
   ATP + 2-keto-3-deoxygluconate <=> ADP + H+ + 2-Keto-3-deoxy-6-phosphogluconate  (cytosol)
   Genes: HALAR_RS14600

3. 2-dehydro-3-deoxy-D-gluconate-6-phosphate D-glyceraldehyde-3-phosphate-lyase, EC 4.1.2.-, 4.1.2.14
   2-Keto-3-deoxy-6-phosphogluconate <=> Pyruvate + Glyceraldehyde3-phosphate  (cytosol)
   Genes: HALAR_RS14545

4. 2-deoxy-D-ribose-5-phosphate acetaldehyde-lyase (D-glyceraldehyde-3-phosphate-forming), EC 4.1.2.4
   deoxyribose-5-phosphate <=> Acetaldehyde + Glyceraldehyde3-phosphate  (cytosol)
   Genes: HALAR_RS07410

5. Sedoheptulose-7-phosphate:D-glyceraldehyde-3-phosphate glycolaldehyde transferase, EC 2.2.1.1
   Glyceraldehyde3-phosphate + Sedoheptulose7-phosphate => ribose-5-phosphate + D-Xylulose5-phosphate  (cytosol)

6. D-ribose-5-phosphate aldose-ketose-isomerase, EC 5.3.1.6
   ribose-5-phosphate <=> D-Ribulose5-phosphate  (cytosol)
   Genes: HALAR_RS11060

7. ATP:D-ribose 5-phosphotransferase, EC 2.7.1.15
   ATP + D-Ribose <=> ADP + H+ + ribose-5-phosphate  (cytosol)
   Genes: HALAR_RS07905 and HALAR_RS06975

8. ATP:D-ribose-5-phosphate diphosphotransferase, EC 2.7.6.1
   ATP + ribose-5-phosphate <=> AMP + H+ + PRPP  (cytosol)
   Genes: HALAR_RS13030

9. D-Ribulose-5-phosphate 3-epimerase, EC 5.1.3.1
   D-Xylulose5-phosphate => D-Ribulose5-phosphate  (cytosol)

10. beta-D-Glucose:NAD+ 1-oxoreductase, EC 1.1.1.118, 1.1.1.47
   NAD + beta-D-Glucose <=> NADH + H+ + Gluconolactone  (cytosol)
   Genes: HALAR_RS14535

11. beta-D-Glucose:NADP+ 1-oxoreductase, EC 1.1.1.119, 1.1.1.47
   NADP + beta-D-Glucose <=> NADPH + H+ + Gluconolactone  (cytosol)
   Genes: HALAR_RS14535

12. Deoxyribokinase, EC 2.7.1.15
   ADP + H+ + deoxyribose-5-phosphate <=> ATP + Thyminose  (cytosol)
   Genes: HALAR_RS07905 and HALAR_RS06975

13. 6-Phospho-D-gluconate:NADP+ 2-oxidoreductase (decarboxylating), EC 1.1.1.351, 1.1.1.44
   NADP + 6-Phospho-D-gluconate => NADPH + CO2 + D-Ribulose5-phosphate  (cytosol)
   Genes: HALAR_RS07480

14. sedoheptulose-7-phosphate:D-glyceraldehyde-3-phosphate glyceronetransferase, EC 2.2.1.2
   D-fructose-6-phosphate + D-Erythrose4-phosphate => Glyceraldehyde3-phosphate + Sedoheptulose7-phosphate  (cytosol)

Genes: HALAR_RS14595, HALAR_RS01460, HALAR_RS14535, HALAR_RS14545, HALAR_RS11060, HALAR_RS07905, HALAR_RS06975, HALAR_RS14600, HALAR_RS07410, HALAR_RS13030, HALAR_RS07480